Steroid hormone biosynthesis - Cercocebus atys (sooty mangabey) (part 2 of 2)
KEGG pathway caty00140
Organism: Cercocebus atys (sooty mangabey) (Eukaryotes > Animals > Mammals > Primates)
Derived from the reference map by orthology, which does not show that the pathway is active here.

Further reactions
* Progesterone => 20alpha-Hydroxy-4-pregnen-3-one. 20alpha-Hydroxy-4-pregnen-3-one + NAD+ <=> Progesterone + NADH + H+ (R02207, EC 1.1.1.149). Catalysed by 20alpha/3alpha-hydroxysteroid dehydrogenase / dihydrodiol dehydrogenase: 105587685, 105587688.
* Progesterone => 5alpha-Pregnane-3,20-dione. 5alpha-Pregnane-3,20-dione + NADP+ <=> Progesterone + NADPH + H+ (R02208, EC 1.3.1.22). Catalysed by 3-oxo-5-alpha-steroid 4-dehydrogenase 1: SRD5A1; 3-oxo-5-alpha-steroid 4-dehydrogenase 2: SRD5A2; 3-oxo-5-alpha-steroid 4-dehydrogenase 3 / polyprenol reductase: SRD5A3.
* 5alpha-Pregnane-3,20-dione => Allopregnanolone. 5alpha-Pregnane-3,20-dione + NADPH + H+ <=> Allopregnanolone + NADP+ (R08957, EC 1.1.1.213). Catalysed by aldo-keto reductase family 1 member C3: 105587690, 105597446, 105597481.
* Allopregnanolone => 5alpha-Pregnane-3alpha,20alpha-diol. 5alpha-Pregnane-3alpha,20alpha-diol + NADP+ <=> Allopregnanolone + NADPH + H+ (R08959, EC 1.1.1.149). Catalysed by 20alpha/3alpha-hydroxysteroid dehydrogenase / dihydrodiol dehydrogenase: 105587685, 105587688.
* Allopregnanolone => 5alpha-Pregnane-3alpha,17alpha-diol-20-one. Allopregnanolone + [Reduced NADPH---hemoprotein reductase] + Oxygen <=> 5alpha-Pregnane-3alpha,17alpha-diol-20-one + [Oxidized NADPH---hemoprotein reductase] + H2O (R13213, EC 1.14.14.19). Catalysed by steroid 17alpha-monooxygenase / 17alpha-hydroxyprogesterone deacetylase: CYP17A1.
* 5alpha-Pregnane-3,20-dione => 5alpha-Pregnan-20alpha-ol-3-one. 5alpha-Pregnan-20alpha-ol-3-one + NADP+ <=> 5alpha-Pregnane-3,20-dione + NADPH + H+ (R08958, EC 1.1.1.149). Catalysed by 20alpha/3alpha-hydroxysteroid dehydrogenase / dihydrodiol dehydrogenase: 105587685, 105587688.
* 5alpha-Pregnan-20alpha-ol-3-one => 5alpha-Pregnane-3alpha,20alpha-diol. 5alpha-Pregnan-20alpha-ol-3-one + NADPH + H+ <=> 5alpha-Pregnane-3alpha,20alpha-diol + NADP+ (R08960, EC 1.1.1.213). Catalysed by aldo-keto reductase family 1 member C3: 105587690, 105597446, 105597481.
* 5alpha-Pregnane-3,20-dione => 5alpha-Pregnan-17alpha-ol-3,20-dione. 5alpha-Pregnane-3,20-dione + [Reduced NADPH---hemoprotein reductase] + Oxygen <=> 5alpha-Pregnan-17alpha-ol-3,20-dione + [Oxidized NADPH---hemoprotein reductase] + H2O (R13212, EC 1.14.14.19). Catalysed by steroid 17alpha-monooxygenase / 17alpha-hydroxyprogesterone deacetylase: CYP17A1.
* Progesterone => 20alpha-Hydroxy-4-pregnen-3-one. 20alpha-Hydroxy-4-pregnen-3-one + NADP+ <=> Progesterone + NADPH + H+ (R02209, EC 1.1.1.149). Catalysed by 20alpha/3alpha-hydroxysteroid dehydrogenase / dihydrodiol dehydrogenase: 105587685, 105587688.
* Progesterone <=> 5beta-Pregnane-3,20-dione. 5beta-Pregnane-3,20-dione + Acceptor <=> Progesterone + Reduced acceptor (R02215, EC 1.3.99.6). Catalysed by 3-oxo-5-beta-steroid 4-dehydrogenase: AKR1D1.
* 5beta-Pregnane-3,20-dione => Pregnanolone. Pregnanolone + NAD+ <=> 5beta-Pregnane-3,20-dione + NADH + H+ (R04845, EC 1.1.1.50). Catalysed by 3alpha-hydroxysteroid 3-dehydrogenase / chlordecone reductase: 105597444, 105597447.
* 5beta-Pregnane-3,20-dione => Pregnanolone. Pregnanolone + NADP+ <=> 5beta-Pregnane-3,20-dione + NADPH + H+ (R04846, EC 1.1.1.50). Catalysed by 3alpha-hydroxysteroid 3-dehydrogenase / chlordecone reductase: 105597444, 105597447.
* Progesterone => 11beta-Hydroxyprogesterone. Progesterone + 2 Reduced ferredoxin + Oxygen + 2 H+ <=> 11beta-Hydroxyprogesterone + 2 Oxidized ferredoxin + H2O (R02218, EC 1.14.15.4). Catalysed by steroid 11beta-monooxygenase: CYP11B1; steroid 11beta-monooxygenase / corticosterone 18-monooxygenase: CYP11B2.
* 11beta-Hydroxyprogesterone => Corticosterone. 11beta-Hydroxyprogesterone + [Reduced NADPH---hemoprotein reductase] + Oxygen <=> Corticosterone + [Oxidized NADPH---hemoprotein reductase] + H2O (R03849, EC 1.14.14.16). Catalysed by steroid 21-monooxygenase: CYP21A2.
* Corticosterone => 11-Dehydrocorticosterone. Corticosterone + NAD+ <=> 11-Dehydrocorticosterone + NADH + H+ (R03847, EC 1.1.1.-). Catalysed by corticosteroid 11-beta-dehydrogenase isozyme 2: HSD11B2.
* 21-Hydroxy-5beta-pregnane-3,11,20-trione => 3alpha,21-Dihydroxy-5beta-pregnane-11,20-dione. 3alpha,21-Dihydroxy-5beta-pregnane-11,20-dione + NAD+ <=> 21-Hydroxy-5beta-pregnane-3,11,20-trione + NADH + H+ (R04842, EC 1.1.1.50). Catalysed by 3alpha-hydroxysteroid 3-dehydrogenase / chlordecone reductase: 105597444, 105597447.
* 21-Hydroxy-5beta-pregnane-3,11,20-trione => 3alpha,21-Dihydroxy-5beta-pregnane-11,20-dione. 3alpha,21-Dihydroxy-5beta-pregnane-11,20-dione + NADP+ <=> 21-Hydroxy-5beta-pregnane-3,11,20-trione + NADPH + H+ (R04843, EC 1.1.1.50). Catalysed by 3alpha-hydroxysteroid 3-dehydrogenase / chlordecone reductase: 105597444, 105597447.
* Corticosterone => 11-Dehydrocorticosterone. Corticosterone + NADP+ <=> 11-Dehydrocorticosterone + NADPH + H+ (R03848, EC 1.1.1.146). Catalysed by corticosteroid 11-beta-dehydrogenase isozyme 1: HSD11B1, HSD11B1L.
* 11beta-Hydroxyprogesterone => 21-Deoxycortisol. 21-Deoxycortisol + [Oxidized NADPH---hemoprotein reductase] + H2O <=> 11beta-Hydroxyprogesterone + [Reduced NADPH---hemoprotein reductase] + Oxygen (R04852, EC 1.14.14.19). Catalysed by steroid 17alpha-monooxygenase / 17alpha-hydroxyprogesterone deacetylase: CYP17A1.
* Progesterone => 5beta-Pregnane-3,20-dione. Progesterone + NADPH + H+ <=> 5beta-Pregnane-3,20-dione + NADP+ (R02219, EC 1.3.1.3). Catalysed by 3-oxo-5-beta-steroid 4-dehydrogenase: AKR1D1.
* Dehydroepiandrosterone => Dehydroepiandrosterone sulfate. 3'-Phosphoadenylyl sulfate + Dehydroepiandrosterone <=> Adenosine 3',5'-bisphosphate + Dehydroepiandrosterone sulfate (R03405, EC 2.8.2.2). Catalysed by alcohol sulfotransferase: SULT2B1.
* Dehydroepiandrosterone sulfate => Dehydroepiandrosterone. Dehydroepiandrosterone sulfate + H2O <=> Dehydroepiandrosterone + Sulfate (R03404, EC 3.1.6.2). Catalysed by steryl-sulfatase: STS.
* Dehydroepiandrosterone => Androstenediol. Androstenediol + NAD+ <=> Dehydroepiandrosterone + NADH + H+ (R03406, EC 1.1.1.51). Catalysed by aldo-keto reductase family 1 member C3: 105587690, 105597446, 105597481.
* Androstenediol => Testosterone. Testosterone + H+ + NADH <=> Androstenediol + NAD+ (R02499, EC 1.1.1.145, 5.3.3.1). Catalysed by 3beta-hydroxy-Delta5-steroid dehydrogenase / steroid Delta-isomerase: 105599590, HSD3B2.
* Testosterone => 5beta-Dihydrotestosterone. 5beta-Dihydrotestosterone + NADP+ <=> Testosterone + NADPH + H+ (R02498, EC 1.3.1.3). Catalysed by 3-oxo-5-beta-steroid 4-dehydrogenase: AKR1D1.
* Testosterone => 19-Hydroxytestosterone. Testosterone + [Reduced NADPH---hemoprotein reductase] + Oxygen <=> 19-Hydroxytestosterone + [Oxidized NADPH---hemoprotein reductase] + H2O (R02501, EC 1.14.14.14). Catalysed by aromatase: CYP19A1.
* 19-Hydroxytestosterone => 19-Oxotestosterone. 19-Hydroxytestosterone + [Reduced NADPH---hemoprotein reductase] + Oxygen <=> 19-Oxotestosterone + [Oxidized NADPH---hemoprotein reductase] + 2 H2O (R04761, EC 1.14.14.14). Catalysed by aromatase: CYP19A1.
* 19-Oxotestosterone => Estradiol-17beta. 19-Oxotestosterone + Oxygen + [Reduced NADPH---hemoprotein reductase] <=> Estradiol-17beta + Formate + [Oxidized NADPH---hemoprotein reductase] + H2O (R03087, EC 1.14.14.14). Catalysed by aromatase: CYP19A1.
* Estradiol-17beta <=> Estrone. Estradiol-17beta + NAD+ <=> Estrone + NADH + H+ (R02352, EC 1.1.1.51, 1.1.1.62). Catalysed by 17beta-estradiol 17-dehydrogenase: HSD17B1; aldo-keto reductase family 1 member C3: 105587690, 105597446, 105597481; 17beta-estradiol 17-dehydrogenase / very-long-chain 3-oxoacyl-CoA reductase: HSD17B12; 17beta-estradiol 17-dehydrogenase / 3alpha(17beta)-hydroxysteroid dehydrogenase (NAD+): HSD17B2; 17beta-estradiol 17-dehydrogenase / all-trans-retinol dehydrogenase (NAD+) / 3alpha(17beta)-hydroxysteroid dehydrogenase (NAD+): HSD17B6; 17beta-estradiol 17-dehydrogenase / 3alpha(17beta)-hydroxysteroid dehydrogenase (NAD+) / 3-oxoacyl-[acyl-carrier protein] reductase alpha subunit: HSD17B8; 17beta-estradiol 17-dehydrogenase / 3beta-hydroxysteroid 3-dehydrogenase: HSD17B7.
* Estrone => 2-Hydroxyestrone. Estrone + H+ + Oxygen + NADH <=> 2-Hydroxyestrone + NAD+ + H2O (R02354, EC 1.14.14.1). Catalysed by cytochrome P450 family 1 subfamily A1: CYP1A1 (105600061).
* 2-Hydroxyestrone => 2-Methoxyestrone. 2-Hydroxyestrone + S-Adenosyl-L-methionine <=> 2-Methoxyestrone + S-Adenosyl-L-homocysteine (R04762, EC 2.1.1.6). Catalysed by catechol O-methyltransferase: COMT (105601278).
* 2-Methoxyestrone => 2-Methoxyestrone 3-glucuronide. 2-Methoxyestrone + UDP-glucuronate <=> 2-Methoxyestrone 3-glucuronide + UDP (R04353, EC 2.4.1.17). Catalysed by glucuronosyltransferase: 105578500, 105578518, UGT2B15, 105596104, 105596105, 105596174, UGT2B4, 105596177, UGT2A3, UGT2A1.
* Estrone => 2-Hydroxyestrone. Estrone + H+ + Oxygen + NADPH <=> 2-Hydroxyestrone + NADP+ + H2O (R02355, EC 1.14.14.1). Catalysed by cytochrome P450 family 1 subfamily A1: CYP1A1.
* Estrone => 16alpha-Hydroxyestrone. Estrone + H+ + Oxygen + NADPH <=> 16alpha-Hydroxyestrone + NADP+ + H2O (R02356, EC 1.14.14.1, 1.14.14.-). Catalysed by cytochrome P450 family 3 subfamily A: 105584469; cytochrome P450 family 3 subfamily A4: CYP3A4 (105584402).
* Estrone => Estrone glucuronide. Estrone + UDP-glucuronate <=> Estrone glucuronide + UDP (R02358, EC 2.4.1.17). Catalysed by glucuronosyltransferase: 105578500, 105578518, UGT2B15, 105596104, 105596105, 105596174, UGT2B4, 105596177, UGT2A3, UGT2A1.
* Estradiol-17beta <=> Estrone. Estradiol-17beta + NADP+ <=> Estrone + NADPH + H+ (R02353, EC 1.1.1.51, 1.1.1.62). Catalysed by 17beta-estradiol 17-dehydrogenase: HSD17B1; aldo-keto reductase family 1 member C3: 105587690, 105597446, 105597481; 17beta-estradiol 17-dehydrogenase / very-long-chain 3-oxoacyl-CoA reductase: HSD17B12; 17beta-estradiol 17-dehydrogenase / 3alpha(17beta)-hydroxysteroid dehydrogenase (NAD+): HSD17B2; 17beta-estradiol 17-dehydrogenase / all-trans-retinol dehydrogenase (NAD+) / 3alpha(17beta)-hydroxysteroid dehydrogenase (NAD+): HSD17B6; 17beta-estradiol 17-dehydrogenase / 3alpha(17beta)-hydroxysteroid dehydrogenase (NAD+) / 3-oxoacyl-[acyl-carrier protein] reductase alpha subunit: HSD17B8; 17beta-estradiol 17-dehydrogenase / 3beta-hydroxysteroid 3-dehydrogenase: HSD17B7.
* Estradiol-17beta => 2-Hydroxyestradiol. Estradiol-17beta + H+ + Oxygen + NADH <=> 2-Hydroxyestradiol + NAD+ + H2O (R03088, EC 1.14.14.1). Catalysed by cytochrome P450 family 1 subfamily B1: CYP1B1 (105597190).
* 2-Hydroxyestradiol => 2-Methoxy-17beta-estradiol. 2-Hydroxyestradiol + S-Adenosyl-L-methionine <=> 2-Methoxy-17beta-estradiol + S-Adenosyl-L-homocysteine (R04764, EC 2.1.1.6). Catalysed by catechol O-methyltransferase: COMT.
* 2-Methoxy-17beta-estradiol => 2-Methoxy-estradiol-17beta 3-glucuronide. 2-Methoxy-17beta-estradiol + UDP-glucuronate <=> 2-Methoxy-estradiol-17beta 3-glucuronide + UDP (R04354, EC 2.4.1.17). Catalysed by glucuronosyltransferase: 105578500, 105578518, UGT2B15, 105596104, 105596105, 105596174, UGT2B4, 105596177, UGT2A3, UGT2A1.
* Estradiol-17beta => Estriol. Estradiol-17beta + H+ + Oxygen + NADPH <=> Estriol + NADP+ + H2O (R03089, EC 1.14.14.1). Catalysed by cytochrome P450 family 1 subfamily A1: CYP1A1.
* Estriol <=> 16alpha-Hydroxyestrone. Estriol + NAD+ <=> 16alpha-Hydroxyestrone + NADH + H+ (R04681, EC 1.1.1.62). Catalysed by 17beta-estradiol 17-dehydrogenase: HSD17B1; 17beta-estradiol 17-dehydrogenase / very-long-chain 3-oxoacyl-CoA reductase: HSD17B12; 17beta-estradiol 17-dehydrogenase / 3alpha(17beta)-hydroxysteroid dehydrogenase (NAD+): HSD17B2; 17beta-estradiol 17-dehydrogenase / all-trans-retinol dehydrogenase (NAD+) / 3alpha(17beta)-hydroxysteroid dehydrogenase (NAD+): HSD17B6; 17beta-estradiol 17-dehydrogenase / 3alpha(17beta)-hydroxysteroid dehydrogenase (NAD+) / 3-oxoacyl-[acyl-carrier protein] reductase alpha subunit: HSD17B8; 17beta-estradiol 17-dehydrogenase / 3beta-hydroxysteroid 3-dehydrogenase: HSD17B7.
* Estriol <=> 16alpha-Hydroxyestrone. Estriol + NADP+ <=> 16alpha-Hydroxyestrone + NADPH + H+ (R04682, EC 1.1.1.62). Catalysed by 17beta-estradiol 17-dehydrogenase: HSD17B1; 17beta-estradiol 17-dehydrogenase / very-long-chain 3-oxoacyl-CoA reductase: HSD17B12; 17beta-estradiol 17-dehydrogenase / 3alpha(17beta)-hydroxysteroid dehydrogenase (NAD+): HSD17B2; 17beta-estradiol 17-dehydrogenase / all-trans-retinol dehydrogenase (NAD+) / 3alpha(17beta)-hydroxysteroid dehydrogenase (NAD+): HSD17B6; 17beta-estradiol 17-dehydrogenase / 3alpha(17beta)-hydroxysteroid dehydrogenase (NAD+) / 3-oxoacyl-[acyl-carrier protein] reductase alpha subunit: HSD17B8; 17beta-estradiol 17-dehydrogenase / 3beta-hydroxysteroid 3-dehydrogenase: HSD17B7.
* Estriol => 16-Glucuronide-estriol. UDP-glucuronate + Estriol <=> UDP + 16-Glucuronide-estriol (R04683, EC 2.4.1.17). Catalysed by glucuronosyltransferase: 105578500, 105578518, UGT2B15, 105596104, 105596105, 105596174, UGT2B4, 105596177, UGT2A3, UGT2A1.
* Estradiol-17beta => 2-Hydroxyestradiol. Estradiol-17beta + H+ + Oxygen + NADPH <=> 2-Hydroxyestradiol + NADP+ + H2O (R03090, EC 1.14.14.1). Catalysed by cytochrome P450 family 1 subfamily B1: CYP1B1.
* Estradiol-17beta => Estradiol-17beta 3-glucuronide. Estradiol-17beta + UDP-glucuronate <=> Estradiol-17beta 3-glucuronide + UDP (R03091, EC 2.4.1.17). Catalysed by glucuronosyltransferase: 105578500, 105578518, UGT2B15, 105596104, 105596105, 105596174, UGT2B4, 105596177, UGT2A3, UGT2A1.
* Testosterone => Testosterone glucuronide. Testosterone + UDP-glucuronate <=> Testosterone glucuronide + UDP (R02502, EC 2.4.1.17). Catalysed by glucuronosyltransferase: 105578500, 105578518, UGT2B15, 105596104, 105596105, 105596174, UGT2B4, 105596177, UGT2A3, UGT2A1.
* Dehydroepiandrosterone => Androstenediol. Androstenediol + NADP+ <=> Dehydroepiandrosterone + NADPH + H+ (R03407, EC 1.1.1.51). Catalysed by aldo-keto reductase family 1 member C3: 105587690, 105597446, 105597481.
* Dehydroepiandrosterone <=> 16alpha-Hydroxydehydroepiandrosterone. Dehydroepiandrosterone + H+ + Oxygen + NADPH <=> 16alpha-Hydroxydehydroepiandrosterone + NADP+ + H2O (R03408, EC 1.14.14.1, 1.14.14.-). Catalysed by cytochrome P450 family 1 subfamily A1: CYP1A1; cytochrome P450 family 1 subfamily A2: CYP1A2 (105600060); cytochrome P450 family 2 subfamily C: 105576142, CYP2C76 (105581754); cytochrome P450 family 2 subfamily E1: CYP2E1 (105598973), 105599024; cytochrome P450 family 3 subfamily A: 105584469; cytochrome P450 family 3 subfamily A4: CYP3A4; cytochrome P450 family 3 subfamily A7: CYP3A166 (105584398).
* 16alpha-Hydroxydehydroepiandrosterone => 16alpha-Hydroxyandrost-4-ene-3,17-dione. 16alpha-Hydroxyandrost-4-ene-3,17-dione + H+ + NADH <=> 16alpha-Hydroxydehydroepiandrosterone + NAD+ (R04678, EC 1.1.1.145, 5.3.3.1). Catalysed by 3beta-hydroxy-Delta5-steroid dehydrogenase / steroid Delta-isomerase: 105599590, HSD3B2.
* Dehydroepiandrosterone => 7alpha-Hydroxydehydroepiandrosterone. Dehydroepiandrosterone + Oxygen + [Reduced NADPH---hemoprotein reductase] <=> 7alpha-Hydroxydehydroepiandrosterone + [Oxidized NADPH---hemoprotein reductase] + H2O (R08961, EC 1.14.14.23). Catalysed by cholesterol 7alpha-monooxygenase: CYP7A1 (105600600).
* Aldosterone => 11beta,21-Dihydroxy-3,20-oxo-5beta-pregnan-18-al. 11beta,21-Dihydroxy-3,20-oxo-5beta-pregnan-18-al + NADP+ <=> Aldosterone + NADPH + H+ (R03713, EC 1.3.1.3). Catalysed by 3-oxo-5-beta-steroid 4-dehydrogenase: AKR1D1.
* 11beta,21-Dihydroxy-3,20-oxo-5beta-pregnan-18-al => 3alpha,11beta,21-Trihydroxy-20-oxo-5beta-pregnan-18-al. 3alpha,11beta,21-Trihydroxy-20-oxo-5beta-pregnan-18-al + NAD+ <=> 11beta,21-Dihydroxy-3,20-oxo-5beta-pregnan-18-al + NADH + H+ (R04835, EC 1.1.1.50). Catalysed by 3alpha-hydroxysteroid 3-dehydrogenase / chlordecone reductase: 105597444, 105597447.
* 11beta,21-Dihydroxy-3,20-oxo-5beta-pregnan-18-al => 3alpha,11beta,21-Trihydroxy-20-oxo-5beta-pregnan-18-al. 3alpha,11beta,21-Trihydroxy-20-oxo-5beta-pregnan-18-al + NADP+ <=> 11beta,21-Dihydroxy-3,20-oxo-5beta-pregnan-18-al + NADPH + H+ (R04836, EC 1.1.1.50). Catalysed by 3alpha-hydroxysteroid 3-dehydrogenase / chlordecone reductase: 105597444, 105597447.
* Cortisone => 17alpha,21-Dihydroxy-5beta-pregnane-3,11,20-trione. 17alpha,21-Dihydroxy-5beta-pregnane-3,11,20-trione + NADP+ <=> Cortisone + NADPH + H+ (R02893, EC 1.3.1.3). Catalysed by 3-oxo-5-beta-steroid 4-dehydrogenase: AKR1D1.
* 17alpha,21-Dihydroxy-5beta-pregnane-3,11,20-trione => Tetrahydrocortisone. Tetrahydrocortisone + NAD+ <=> 17alpha,21-Dihydroxy-5beta-pregnane-3,11,20-trione + NADH + H+ (R04829, EC 1.1.1.50). Catalysed by 3alpha-hydroxysteroid 3-dehydrogenase / chlordecone reductase: 105597444, 105597447.
* 17alpha,21-Dihydroxy-5beta-pregnane-3,11,20-trione => Tetrahydrocortisone. Tetrahydrocortisone + NADP+ <=> 17alpha,21-Dihydroxy-5beta-pregnane-3,11,20-trione + NADPH + H+ (R04830, EC 1.1.1.50). Catalysed by 3alpha-hydroxysteroid 3-dehydrogenase / chlordecone reductase: 105597444, 105597447.
* Estrone 3-sulfate => Estrone. 3'-Phosphoadenylyl sulfate + Estrone <=> Adenosine 3',5'-bisphosphate + Estrone 3-sulfate (R02350, EC 2.8.2.4). Catalysed by estrone sulfotransferase: SULT1E1 (105596185).
* 11beta,21-Dihydroxy-5beta-pregnane-3,20-dione => Tetrahydrocorticosterone. Tetrahydrocorticosterone + NAD+ <=> 11beta,21-Dihydroxy-5beta-pregnane-3,20-dione + NADH + H+ (R04837, EC 1.1.1.50). Catalysed by 3alpha-hydroxysteroid 3-dehydrogenase / chlordecone reductase: 105597444, 105597447.
* Tetrahydrocorticosterone => 3alpha,21-Dihydroxy-5beta-pregnane-11,20-dione. Tetrahydrocorticosterone + NADP+ <=> 3alpha,21-Dihydroxy-5beta-pregnane-11,20-dione + NADPH + H+ (R04840, EC 1.1.1.146). Catalysed by corticosteroid 11-beta-dehydrogenase isozyme 1: HSD11B1, HSD11B1L.
* 11beta,21-Dihydroxy-5beta-pregnane-3,20-dione => Tetrahydrocorticosterone. Tetrahydrocorticosterone + NADP+ <=> 11beta,21-Dihydroxy-5beta-pregnane-3,20-dione + NADPH + H+ (R04838, EC 1.1.1.50). Catalysed by 3alpha-hydroxysteroid 3-dehydrogenase / chlordecone reductase: 105597444, 105597447.

Other genes on the map
* DHRS11 (105583369): dehydrogenase/reductase SDR family member 11 [K22970; EC 1.1.1.62, 1.1.1.270]

Compounds on the reference map, across all species
Cholesterol; Androstenedione; Progesterone; Estrone; Androsterone; Testosterone; 5alpha-Androstane-3,17-dione; Cortisol; Cortisone; Estradiol-17beta; 18-Hydroxycorticosterone; 17alpha-Hydroxyprogesterone; Dehydroepiandrosterone; Aldosterone; Pregnenolone; Corticosterone; 4-Methylpentanal; Estradiol-17alpha; Estrone 3-sulfate; 11-Deoxycorticosterone; 5alpha-Pregnane-3,20-dione; 11alpha-Hydroxyprogesterone; 5beta-Androstane-3,17-dione; Androstan-3alpha,17beta-diol; Dihydrotestosterone; 6beta-Hydroxy-17beta-estradiol; 20alpha-Hydroxy-4-pregnen-3-one; Androstenediol; Etiocholanolone; 17alpha,20alpha-Dihydroxypregn-4-en-3-one; Dehydroepiandrosterone sulfate; Testololactone; 17alpha-Hydroxypregnenolone; 16alpha-Hydroxydehydroepiandrosterone; 16alpha-Hydroxyandrost-4-ene-3,17-dione; Estriol; 11beta-Hydroxyandrost-4-ene-3,17-dione; Adrenosterone; 19-Hydroxyandrost-4-ene-3,17-dione; 7alpha-Hydroxytestosterone; 5beta-Dihydrotestosterone; 19-Hydroxytestosterone; 19-Oxotestosterone; 7alpha-Hydroxyandrost-4-ene-3,17-dione; 19-Oxoandrost-4-ene-3,17-dione; 2-Hydroxyestrone; 2-Methoxyestrone; 16alpha-Hydroxyestrone; 2-Hydroxyestradiol; 2-Methoxy-17beta-estradiol; 17alpha,21-Dihydroxy-5beta-pregnane-3,11,20-trione; Tetrahydrocortisone; Dihydrocortisol; Urocortisol; 11beta,21-Dihydroxy-3,20-oxo-5beta-pregnan-18-al; 3alpha,11beta,21-Trihydroxy-20-oxo-5beta-pregnan-18-al; 11beta,21-Dihydroxy-5beta-pregnane-3,20-dione; Tetrahydrocorticosterone; 21-Hydroxy-5beta-pregnane-3,11,20-trione; 3alpha,21-Dihydroxy-5beta-pregnane-11,20-dione; 5beta-Pregnane-3,20-dione; Pregnanolone; Cortolone; Cortol; 3alpha,20alpha,21-Trihydroxy-5beta-pregnan-11-one; Pregnanediol; 21-Hydroxypregnenolone; 17alpha,21-Dihydroxypregnenolone; 11-Deoxycortisol; 11beta,17alpha,21-Trihydroxypregnenolone; 11-Dehydrocorticosterone; 21-Deoxycortisol; 11beta-Hydroxyprogesterone; 17alpha,20alpha-Dihydroxycholesterol; 20alpha-Hydroxycholesterol; 20alpha,22beta-Dihydroxycholesterol; 22(R)-Hydroxycholesterol; Estradiol-17beta 3-glucuronide; 16-Glucuronide-estriol; Estradiol-17beta 3-sulfate; 2-Methoxyestrone 3-sulfate; 2-Methoxyestradiol-17beta 3-sulfate; 2-Methoxy-estradiol-17beta 3-glucuronide; 2-Methoxyestrone 3-glucuronide; Estrone glucuronide; Testosterone glucuronide; Androsterone glucuronide; Etiocholan-3alpha-ol-17-one 3-glucuronide; Allopregnanolone; Allotetrahydrodeoxycorticosterone; 7alpha-Hydroxypregnenolone; Aldosterone hemiacetal; 5alpha-Dihydrodeoxycorticosterone; 5alpha-Pregnan-20alpha-ol-3-one; 5alpha-Pregnane-3alpha,20alpha-diol; Cholesterol sulfate; 3beta-Hydroxypregn-5-en-20-one sulfate; 7alpha-Hydroxydehydroepiandrosterone; 11beta,17beta-Dihydroxy-4-androsten-3-one; 5alpha-Pregnan-17alpha-ol-3,20-dione; 5alpha-Pregnane-3alpha,17alpha-diol-20-one

Modules complete in this genome
* Steroid hormone biosynthesis, cholesterol => pregnenolone => progesterone (M00107)
* C21-Steroid hormone biosynthesis, progesterone => corticosterone/aldosterone (M00108)
* C21-Steroid hormone biosynthesis, progesterone => cortisol/cortisone (M00109)
* C19/C18-Steroid hormone biosynthesis, pregnenolone => androstenedione => estrone (M00110)
* C19-Steroid hormone biosynthesis (androgen backdoor pathway), pregnenolone => androsterone => dihydrotestosterone (M00977)
* C19-Steroid hormone biosynthesis, pregnenolone => testosterone => dihydrotestosterone (M00976)

Related pathways
* Steroid biosynthesis
